EMBL GEMs marine actinobacterium PHSC20C1: Glycine, serine, alanine, and threonine metabolism
Organism: marine actinobacterium PHSC20C1
3 reactions and 3 genes.
The model file names no subsystems; reactions are grouped by the subsystem or pathway that their identifiers have in BiGG, VMH, KEGG or MetaCyc, so a group may be only a fragment of its pathway.

reaction | equation | compartment | EC | gene rule | PMID
GLYATi: Glycine C acetyltransferase  irreversible | L-2-Amino-3-oxobutanoate + CoA → Acetyl-CoA + Glycine | cytosol | 2.3.1.37 | WP_009773926.1 | -
HSDx | L-Homoserine + NAD+ ⇌ L-Aspartate 4-semialdehyde + H+ + NADH | cytosol | 1.1.1.3 | WP_009771802.1 | -
THRAi: Threonine aldolase | L-Threonine → Acetaldehyde + Glycine | cytosol | 4.1.2.5 | WP_009773937.1 | -